Organism: Neisseria flavescens NRL30031/H210. Proteins placed by automatic annotation (unreviewed entries).

Member: glycerol-3-phosphate dehydrogenase [NAD(P)(+)] (EC 1.1.1.94); glycerol-3-phosphate dehydrogenase (NAD(+)) (EC 1.1.1.8). Genes: gpsA (NEIFLAOT_01993, C0EPV3)
  sn-glycerol 3-phosphate + NAD(+) = dihydroxyacetone phosphate + NADH + H(+) [RHEA:11092]
  sn-glycerol 3-phosphate + NADP(+) = dihydroxyacetone phosphate + NADPH + H(+) [RHEA:11096]

Pathway: glycerophospholipid metabolism (membrane lipid metabolism) in Neisseria flavescens NRL30031/H210.
